Organism: Ectothiorhodospira haloalkaliphila. Proteins placed by automatic annotation (unreviewed entries).

Sub-pathway: D-glycero-alpha-D-manno-heptose 7-phosphate and D-glycero-beta-D-manno-heptose 7-phosphate from sedoheptulose 7-phosphate
Step 1 of 1: D-sedoheptulose-7-phosphate isomerase (EC 5.3.1.28). Genes: gmhA (M911_02630, W8KMM2)
  2 D-sedoheptulose 7-phosphate = D-glycero-alpha-D-manno-heptose 7-phosphate + D-glycero-beta-D-manno-heptose 7-phosphate [RHEA:27489]

Pathway: D-glycero-D-manno-heptose 7-phosphate biosynthesis (carbohydrate biosynthesis) in Ectothiorhodospira haloalkaliphila.
